Amino sugar and nucleotide sugar metabolism - Chlamydia gallinacea
KEGG pathway cgz00520
Organism: Chlamydia gallinacea (Prokaryotes > Bacteria > Chlamydiota > Chlamydia)
The steps and any description are KEGG's general ones. This genome's genes are matched to them by orthology.
Class: Metabolism > Glycan biosynthesis and metabolism

UDP-GlcNAc biosynthesis, prokaryotes, Fru-6P => UDP-GlcNAc (module M00909, complete in this genome):
1. D-Fructose 6-phosphate => D-Glucosamine 6-phosphate. L-Glutamine + D-Fructose 6-phosphate <=> L-Glutamate + D-Glucosamine 6-phosphate (R00768, EC 2.6.1.16). Catalysed by glutamine---fructose-6-phosphate transaminase (isomerizing): M787_000800.
2. D-Glucosamine 6-phosphate <=> alpha-D-Glucosamine 1-phosphate. alpha-D-Glucosamine 1-phosphate <=> D-Glucosamine 6-phosphate (R02060, EC 5.4.2.10). Catalysed by phosphoglucosamine mutase: M787_000805.
3. alpha-D-Glucosamine 1-phosphate => N-Acetyl-alpha-D-glucosamine 1-phosphate. Acetyl-CoA + alpha-D-Glucosamine 1-phosphate <=> CoA + N-Acetyl-alpha-D-glucosamine 1-phosphate (R05332, EC 2.3.1.157). Catalysed by glucosamine-1-phosphate N-acetyltransferase: M787_001885.
4. N-Acetyl-alpha-D-glucosamine 1-phosphate => UDP-N-acetyl-alpha-D-glucosamine. UTP + N-Acetyl-alpha-D-glucosamine 1-phosphate <=> Diphosphate + UDP-N-acetyl-alpha-D-glucosamine (R00416, EC 2.7.7.23). Catalysed by UDP-N-acetylglucosamine/UDP-N-acetylgalactosamine diphosphorylase: M787_001390.

UDP-MurNAc biosynthesis, Fru-6P => UDP-MurNAc (module M00995, partly present):
1. D-Fructose 6-phosphate => D-Glucosamine 6-phosphate. Reaction R00768 (M787_000800), as in step 1 of module M00909.
2. D-Glucosamine 6-phosphate <=> alpha-D-Glucosamine 1-phosphate. Reaction R02060 (M787_000805), as in step 2 of module M00909.
3. alpha-D-Glucosamine 1-phosphate => N-Acetyl-alpha-D-glucosamine 1-phosphate. Reaction R05332 (M787_001885), as in step 3 of module M00909.
4. N-Acetyl-alpha-D-glucosamine 1-phosphate => UDP-N-acetyl-alpha-D-glucosamine. Reaction R00416 (M787_001390), as in step 4 of module M00909.
5. UDP-N-acetyl-alpha-D-glucosamine => UDP-N-acetyl-3-(1-carboxyvinyl)-D-glucosamine. Phosphoenolpyruvate + UDP-N-acetyl-alpha-D-glucosamine <=> UDP-N-acetyl-3-(1-carboxyvinyl)-D-glucosamine + Orthophosphate (R00660, EC 2.5.1.7). Catalysed by UDP-N-acetylglucosamine 1-carboxyvinyltransferase: M787_002790.
6. UDP-N-acetyl-3-(1-carboxyvinyl)-D-glucosamine => UDP-N-acetylmuramate. UDP-N-acetylmuramate + NAD+ <=> UDP-N-acetyl-3-(1-carboxyvinyl)-D-glucosamine + NADH + H+ (R03191, EC 1.3.1.98). Catalysed by UDP-N-acetylmuramate dehydrogenase: M787_000725. Alternatively: UDP-N-acetylmuramate + NADP+ <=> UDP-N-acetyl-3-(1-carboxyvinyl)-D-glucosamine + NADPH + H+ (R03192, EC 1.3.1.98). Catalysed by UDP-N-acetylmuramate dehydrogenase: M787_000725.

Further reactions:
- N-Acetyl-alpha-D-galactosamine 1-phosphate <=> UDP-N-acetyl-D-galactosamine. UTP + N-Acetyl-alpha-D-galactosamine 1-phosphate <=> Diphosphate + UDP-N-acetyl-D-galactosamine (R10183, EC 2.7.7.83). Catalysed by UDP-N-acetylglucosamine/UDP-N-acetylgalactosamine diphosphorylase: M787_001390.
- D-Mannose 6-phosphate <=> D-Mannose 1-phosphate (R01818, EC 5.4.2.8). Catalysed by phosphomannomutase: M787_003510.
- alpha-D-Glucose 6-phosphate <=> beta-D-Fructose 6-phosphate (R02740, EC 5.3.1.9). Catalysed by glucose-6-phosphate isomerase: M787_000525.
- alpha-D-Glucose 6-phosphate <=> D-Fructose 6-phosphate (R13199, EC 5.3.1.9). Catalysed by glucose-6-phosphate isomerase: M787_000525.
- D-Glucose 1-phosphate <=> ADP-glucose. ATP + D-Glucose 1-phosphate <=> Diphosphate + ADP-glucose (R00948, EC 2.7.7.27). Catalysed by glucose-1-phosphate adenylyltransferase: M787_002605.

Modules complete in this genome:
- UDP-GlcNAc biosynthesis, prokaryotes, Fru-6P => UDP-GlcNAc (M00909)
